A KEGG organism pathway
Organism: Clostridium chauvoei (Prokaryotes > Bacteria > Clostridia > Clostridium)
The steps and any description are KEGG's general ones. This genome's genes are matched to them by orthology.

Reaction sequence 1:
(1) L-Glutamate => L-Glutamyl 5-phosphate. ATP + L-Glutamate <=> ADP + L-Glutamyl 5-phosphate (R00239, EC 2.7.2.11). Catalysed by glutamate 5-kinase: BTM20_00265.
(2) L-Glutamyl 5-phosphate => L-Glutamate 5-semialdehyde. L-Glutamate 5-semialdehyde + Orthophosphate + NADP+ <=> L-Glutamyl 5-phosphate + NADPH + H+ (R03313, EC 1.2.1.41). Catalysed by glutamate-5-semialdehyde dehydrogenase: BTM20_00270.
(3) L-Glutamate 5-semialdehyde <=> (S)-1-Pyrroline-5-carboxylate. L-Glutamate 5-semialdehyde <=> (S)-1-Pyrroline-5-carboxylate + H2O (R03314). Non-enzymatic.
(4) (S)-1-Pyrroline-5-carboxylate <=> L-Proline. L-Proline + NADP+ <=> (S)-1-Pyrroline-5-carboxylate + NADPH + H+ (R01251, EC 1.5.1.2). Catalysed by pyrroline-5-carboxylate reductase: BTM20_13340.

Reaction sequence 2:
(1) L-Arginine => L-Ornithine. L-Arginine + H2O <=> L-Ornithine + Urea (R00551, EC 3.5.3.1). Catalysed by arginase: BTM20_05600.
(2) L-Ornithine => Putrescine. L-Ornithine <=> Putrescine + CO2 (R00670, EC 4.1.1.17). Catalysed by ornithine decarboxylase: BTM20_10980.

Reaction sequence 3 (genes listed for only part of it):
(1) L-Arginine => Agmatine. L-Arginine <=> Agmatine + CO2 (R00566, EC 4.1.1.19). Catalysed by arginine decarboxylase: BTM20_08420.
(2) Agmatine => Putrescine. Reaction R01157. No gene is listed for this step.
(3) New starting compound: S-Adenosyl-L-methionine => S-Adenosylmethioninamine. S-Adenosyl-L-methionine + H+ <=> S-Adenosylmethioninamine + CO2 (R00178, EC 4.1.1.50). Catalysed by S-adenosylmethionine decarboxylase: BTM20_02315.
(4) S-Adenosylmethioninamine + Putrescine => Spermidine. S-Adenosylmethioninamine + Putrescine <=> 5'-Methylthioadenosine + Spermidine (R01920, EC 2.5.1.16). Catalysed by spermidine synthase: BTM20_02320.

Further reactions:
* N4-Acetylaminobutanal => 4-Acetamidobutanoate. N4-Acetylaminobutanal + NAD+ + H2O <=> 4-Acetamidobutanoate + NADH + H+ (R05050, EC 1.2.1.3). Catalysed by aldehyde dehydrogenase (NAD+): BTM20_12745.
* (S)-1-Pyrroline-5-carboxylate <=> L-Proline. L-Proline + NAD+ <=> (S)-1-Pyrroline-5-carboxylate + NADH + H+ (R01248, EC 1.5.1.2). Catalysed by pyrroline-5-carboxylate reductase: BTM20_13340.
* 4-Aminobutyraldehyde => 4-Aminobutanoate. 4-Aminobutyraldehyde + NADP+ + H2O <=> 4-Aminobutanoate + NADPH + H+ (R01986, EC 1.2.1.3). Catalysed by aldehyde dehydrogenase (NAD+): BTM20_12745.
* 4-Aminobutyraldehyde => 4-Aminobutanoate. 4-Aminobutyraldehyde + NAD+ + H2O <=> 4-Aminobutanoate + NADH + H+ (R02549, EC 1.2.1.3). Catalysed by aldehyde dehydrogenase (NAD+): BTM20_12745.
* Creatinine <=> Creatine. Creatinine + H2O <=> Creatine (R01884, EC 3.5.2.10). Catalysed by creatinine amidohydrolase: BTM20_11575.
* Creatinine => N-Methylhydantoin. Creatinine + H2O <=> N-Methylhydantoin + Ammonia (R02922, EC 3.5.4.21). Catalysed by cytosine/creatinine deaminase: BTM20_11570.
* L-1-Pyrroline-3-hydroxy-5-carboxylate => Hydroxyproline. Hydroxyproline + NAD+ <=> L-1-Pyrroline-3-hydroxy-5-carboxylate + NADH + H+ (R03291, EC 1.5.1.2). Catalysed by pyrroline-5-carboxylate reductase: BTM20_13340.
* L-1-Pyrroline-3-hydroxy-5-carboxylate => Hydroxyproline. Hydroxyproline + NADP+ <=> L-1-Pyrroline-3-hydroxy-5-carboxylate + NADPH + H+ (R03293, EC 1.5.1.2). Catalysed by pyrroline-5-carboxylate reductase: BTM20_13340.
* L-erythro-4-Hydroxyglutamate => (4R)-4-Hydroxy-2-oxoglutarate. L-erythro-4-Hydroxyglutamate + 2-Oxoglutarate <=> (4R)-4-Hydroxy-2-oxoglutarate + L-Glutamate (R05052, EC 2.6.1.1). Catalysed by aspartate aminotransferase: BTM20_04870.

Name of this pathway: Arginine and proline metabolism - Clostridium chauvoei
KEGG pathway cchv00330
Class: Metabolism > Amino acid metabolism

Modules complete in this genome:
* Polyamine biosynthesis, arginine => ornithine => putrescine (M00134)
* Proline biosynthesis, glutamate => proline (M00015)
